TCA cycle in Kribbella catacumbae DSM 19601
Subsystem of EMBL GEMs Kribbella catacumbae DSM 19601, a genome-scale metabolic model of Kribbella catacumbae DSM 19601. It holds 5 reactions and 8 genes.
The model file names no subsystems; reactions are grouped by the subsystem or pathway that their identifiers have in BiGG, VMH, KEGG or MetaCyc, so a group may be only a fragment of its pathway.

1. FRD5, EC 1.3.99.1
   Fumarate + Menaquinol 6 -> Succinate + Menaquinone 6  (cytosol)
   Genes: WP_020385768.1 and WP_020385769.1 and WP_020385770.1 and WP_020385771.1

2. 2-oxoglutarate synthase (rev) (OOR3r), EC 1.2.7.3
   2-Oxoglutarate + CoA + H+ + Oxidized ferredoxin -> CO2 + Succinyl-CoA + Reduced ferredoxin  (cytosol)

3. Pyruvate carboxylase (PC), EC 6.4.1.1
   ATP + Bicarbonate + Pyruvate -> ADP + H+ + Oxaloacetate + Phosphate  (cytosol)
   Genes: WP_040455703.1

4. Pyruvate dehydrogenase (dihydrolipoamide dehydrogenase) reversible (PDHcr), EC 1.8.1.4
   NAD+ + Dihydrolipoamide -> H+ + NADH + Lipoamide  (cytosol)
   Genes: WP_020386128.1 or (WP_020390504.1 and WP_026163569.1)

5. Oxoglutarate dehydrogenase (lipoamide) (AKGDa), EC 1.2.4.2
   2-Oxoglutarate + H+ + Lipoamide <-> CO2 + S Succinyldihydrolipoamide  (cytosol)

Genes: WP_020385768.1, WP_020385769.1, WP_020385770.1, WP_020385771.1, WP_040455703.1, WP_020386128.1, WP_020390504.1, WP_026163569.1